# Fatty acid biosynthesis - Hydrocurvibacter mobilis
KEGG pathway hmz00061
Organism: Hydrocurvibacter mobilis (Prokaryotes > Bacteria > Campylobacterota > Hydrocurvibacte)
Derived from the reference map by orthology, which does not show that the pathway is active here.
Only part of this genome's gene assignments is listed here.
Class: Metabolism > Lipid metabolism

Fatty acid biosynthesis, elongation (module M00083, complete in this genome)
(1) Acetyl-[acyl-carrier protein] + Malonyl-[acyl-carrier protein] => Acetoacetyl-[acp]. Reaction R04355.
(2) Acetoacetyl-[acp] <=> (3R)-3-Hydroxybutanoyl-[acyl-carrier protein]. (3R)-3-Hydroxybutanoyl-[acyl-carrier protein] + NADP+ <=> Acetoacetyl-[acp] + NADPH + H+ (R04533, EC 1.1.1.100). Catalysed by 3-oxoacyl-[acyl-carrier protein] reductase: fabG (WCX87_09625).
(3) (3R)-3-Hydroxybutanoyl-[acyl-carrier protein] <=> But-2-enoyl-[acyl-carrier protein]. Reaction R04428.
(4) But-2-enoyl-[acyl-carrier protein] <=> Butyryl-[acp]. Butyryl-[acp] + NAD+ <=> But-2-enoyl-[acyl-carrier protein] + NADH + H+ (R04429, EC 1.3.1.9). Catalysed by enoyl-[acyl-carrier protein] reductase I: fabI (WCX87_09330). Alternatively: Butyryl-[acp] + NADP+ <=> But-2-enoyl-[acyl-carrier protein] + NADPH + H+ (R04430, EC 1.3.1.10). Catalysed by enoyl-[acyl-carrier protein] reductase I: fabI.
(5) Butyryl-[acp] + Malonyl-[acyl-carrier protein] => 3-Oxohexanoyl-[acp]. Reaction R04952.
(6) 3-Oxohexanoyl-[acp] <=> (3R)-3-Hydroxyhexanoyl-[acyl-carrier protein]. (3R)-3-Hydroxyhexanoyl-[acyl-carrier protein] + NADP+ <=> 3-Oxohexanoyl-[acp] + NADPH + H+ (R04953, EC 1.1.1.100). Catalysed by 3-oxoacyl-[acyl-carrier protein] reductase: fabG.
(7) (3R)-3-Hydroxyhexanoyl-[acyl-carrier protein] <=> trans-Hex-2-enoyl-[acp]. Reaction R04954.
(8) trans-Hex-2-enoyl-[acp] <=> Hexanoyl-[acp]. Hexanoyl-[acp] + NAD+ <=> trans-Hex-2-enoyl-[acp] + NADH + H+ (R04955, EC 1.3.1.9). Catalysed by enoyl-[acyl-carrier protein] reductase I: fabI. Alternatively: Hexanoyl-[acp] + NADP+ <=> trans-Hex-2-enoyl-[acp] + NADPH + H+ (R04956, EC 1.3.1.10). Catalysed by enoyl-[acyl-carrier protein] reductase I: fabI.
(9) Hexanoyl-[acp] + Malonyl-[acyl-carrier protein] => 3-Oxooctanoyl-[acp]. Reaction R04957.
(10) 3-Oxooctanoyl-[acp] <=> (3R)-3-Hydroxyoctanoyl-[acyl-carrier protein]. (3R)-3-Hydroxyoctanoyl-[acyl-carrier protein] + NADP+ <=> 3-Oxooctanoyl-[acp] + NADPH + H+ (R04536, EC 1.1.1.100). Catalysed by 3-oxoacyl-[acyl-carrier protein] reductase: fabG.
(11) (3R)-3-Hydroxyoctanoyl-[acyl-carrier protein] <=> trans-Oct-2-enoyl-[acp]. Reaction R04537.
(12) trans-Oct-2-enoyl-[acp] <=> Octanoyl-[acp]. Octanoyl-[acp] + NAD+ <=> trans-Oct-2-enoyl-[acp] + NADH + H+ (R04958, EC 1.3.1.9). Catalysed by enoyl-[acyl-carrier protein] reductase I: fabI. Alternatively: Octanoyl-[acp] + NADP+ <=> trans-Oct-2-enoyl-[acp] + NADPH + H+ (R04959, EC 1.3.1.10). Catalysed by enoyl-[acyl-carrier protein] reductase I: fabI.
(13) Octanoyl-[acp] + Malonyl-[acyl-carrier protein] => 3-Oxodecanoyl-[acp]. Reaction R04960.
(14) 3-Oxodecanoyl-[acp] <=> (3R)-3-Hydroxydecanoyl-[acyl-carrier protein]. (3R)-3-Hydroxydecanoyl-[acyl-carrier protein] + NADP+ <=> 3-Oxodecanoyl-[acp] + NADPH (R04534, EC 1.1.1.100). Catalysed by 3-oxoacyl-[acyl-carrier protein] reductase: fabG.
(15) (3R)-3-Hydroxydecanoyl-[acyl-carrier protein] <=> trans-Dec-2-enoyl-[acp]. Reaction R04535.
(16) trans-Dec-2-enoyl-[acp] <=> Decanoyl-[acp]. Decanoyl-[acp] + NAD+ <=> trans-Dec-2-enoyl-[acp] + NADH + H+ (R04961, EC 1.3.1.9). Catalysed by enoyl-[acyl-carrier protein] reductase I: fabI. Alternatively: Decanoyl-[acp] + NADP+ <=> trans-Dec-2-enoyl-[acp] + NADPH + H+ (R04962, EC 1.3.1.10). Catalysed by enoyl-[acyl-carrier protein] reductase I: fabI.
(17) Decanoyl-[acp] + Malonyl-[acyl-carrier protein] => 3-Oxododecanoyl-[acp]. Reaction R04963.
(18) 3-Oxododecanoyl-[acp] <=> (3R)-3-Hydroxydodecanoyl-[acyl-carrier protein]. (3R)-3-Hydroxydodecanoyl-[acyl-carrier protein] + NADP+ <=> 3-Oxododecanoyl-[acp] + NADPH + H+ (R04964, EC 1.1.1.100). Catalysed by 3-oxoacyl-[acyl-carrier protein] reductase: fabG.
(19) (3R)-3-Hydroxydodecanoyl-[acyl-carrier protein] <=> trans-Dodec-2-enoyl-[acp]. Reaction R04965.
(20) trans-Dodec-2-enoyl-[acp] <=> Dodecanoyl-[acyl-carrier protein]. Dodecanoyl-[acyl-carrier protein] + NAD+ <=> trans-Dodec-2-enoyl-[acp] + NADH + H+ (R04724, EC 1.3.1.9). Catalysed by enoyl-[acyl-carrier protein] reductase I: fabI. Alternatively: Dodecanoyl-[acyl-carrier protein] + NADP+ <=> trans-Dodec-2-enoyl-[acp] + NADPH + H+ (R04725, EC 1.3.1.10). Catalysed by enoyl-[acyl-carrier protein] reductase I: fabI.
(21) Dodecanoyl-[acyl-carrier protein] + Malonyl-[acyl-carrier protein] => 3-Oxotetradecanoyl-[acp]. Reaction R04726.
(22) 3-Oxotetradecanoyl-[acp] <=> (3R)-3-Hydroxytetradecanoyl-[acyl-carrier protein]. (3R)-3-Hydroxytetradecanoyl-[acyl-carrier protein] + NADP+ <=> 3-Oxotetradecanoyl-[acp] + NADPH + H+ (R04566, EC 1.1.1.100). Catalysed by 3-oxoacyl-[acyl-carrier protein] reductase: fabG.
(23) (3R)-3-Hydroxytetradecanoyl-[acyl-carrier protein] <=> trans-Tetradec-2-enoyl-[acp]. Reaction R04568.
(24) trans-Tetradec-2-enoyl-[acp] <=> Tetradecanoyl-[acp]. Tetradecanoyl-[acp] + NAD+ <=> trans-Tetradec-2-enoyl-[acp] + NADH + H+ (R04966, EC 1.3.1.9). Catalysed by enoyl-[acyl-carrier protein] reductase I: fabI. Alternatively: Tetradecanoyl-[acp] + NADP+ <=> trans-Tetradec-2-enoyl-[acp] + NADPH + H+ (R04967, EC 1.3.1.10). Catalysed by enoyl-[acyl-carrier protein] reductase I: fabI.
(25) Tetradecanoyl-[acp] + Malonyl-[acyl-carrier protein] => 3-Oxohexadecanoyl-[acp]. Reaction R04968.
(26) 3-Oxohexadecanoyl-[acp] <=> (3R)-3-Hydroxypalmitoyl-[acyl-carrier protein]. (3R)-3-Hydroxypalmitoyl-[acyl-carrier protein] + NADP+ <=> 3-Oxohexadecanoyl-[acp] + NADPH + H+ (R04543, EC 1.1.1.100). Catalysed by 3-oxoacyl-[acyl-carrier protein] reductase: fabG.
(27) (3R)-3-Hydroxypalmitoyl-[acyl-carrier protein] <=> trans-Hexadec-2-enoyl-[acp]. Reaction R04544.
(28) trans-Hexadec-2-enoyl-[acp] <=> Hexadecanoyl-[acp]. Hexadecanoyl-[acp] + NAD+ <=> trans-Hexadec-2-enoyl-[acp] + NADH + H+ (R04969, EC 1.3.1.9). Catalysed by enoyl-[acyl-carrier protein] reductase I: fabI. Alternatively: Hexadecanoyl-[acp] + NADP+ <=> trans-Hexadec-2-enoyl-[acp] + NADPH + H+ (R04970, EC 1.3.1.10). Catalysed by enoyl-[acyl-carrier protein] reductase I: fabI.

Further reactions
Acetyl-CoA <=> Malonyl-CoA. ATP + Acetyl-CoA + HCO3- <=> ADP + Orthophosphate + Malonyl-CoA (R00742, EC 6.4.1.2). Catalysed by acetyl-CoA carboxylase carboxyl transferase subunit beta: accD (WCX87_06705); acetyl-CoA carboxylase biotin carboxyl carrier protein: accB (WCX87_00515).
3-Oxoacyl-[acyl-carrier protein] <=> (3R)-3-Hydroxyacyl-[acyl-carrier protein]. (3R)-3-Hydroxyacyl-[acyl-carrier protein] + NADP+ <=> 3-Oxoacyl-[acyl-carrier protein] + NADPH + H+ (R02767, EC 1.1.1.100). Catalysed by 3-oxoacyl-[acyl-carrier protein] reductase: fabG.
trans-2,3-Dehydroacyl-[acyl-carrier protein] <=> Acyl-[acyl-carrier protein]. Acyl-[acyl-carrier protein] + NAD+ <=> trans-2,3-Dehydroacyl-[acyl-carrier protein] + NADH + H+ (R01403, EC 1.3.1.9). Catalysed by enoyl-[acyl-carrier protein] reductase I: fabI.
trans-2,3-Dehydroacyl-[acyl-carrier protein] <=> Acyl-[acyl-carrier protein]. Acyl-[acyl-carrier protein] + NADP+ <=> trans-2,3-Dehydroacyl-[acyl-carrier protein] + NADPH + H+ (R01404, EC 1.3.1.10). Catalysed by enoyl-[acyl-carrier protein] reductase I: fabI.
3-Oxostearoyl-[acp] <=> (3R)-3-Hydroxyoctadecanoyl-[acyl-carrier protein]. 3-Oxostearoyl-[acp] + NADPH + H+ <=> (3R)-3-Hydroxyoctadecanoyl-[acyl-carrier protein] + NADP+ (R07763, EC 1.1.1.100). Catalysed by 3-oxoacyl-[acyl-carrier protein] reductase: fabG.
(2E)-Octadecenoyl-[acp] <=> Octadecanoyl-[acyl-carrier protein]. (2E)-Octadecenoyl-[acp] + NADH + H+ <=> Octadecanoyl-[acyl-carrier protein] + NAD+ (R07765, EC 1.3.1.9). Catalysed by enoyl-[acyl-carrier protein] reductase I: fabI.

Modules complete in this genome
Fatty acid biosynthesis, elongation (M00083)
